L-leucine biosynthesis in Aurantimonas aggregata

Class: Amino-acid biosynthesis. Proteins placed by automatic annotation (unreviewed entries).

Sub-pathway: L-leucine from 3-methyl-2-oxobutanoate
Step 1 of 4: 2-isopropylmalate synthase (EC 2.3.3.13). Genes: leuA (GTW51_03055, A0A6L9MCX5)
  3-methyl-2-oxobutanoate + acetyl-CoA + H2O = (2S)-2-isopropylmalate + CoA + H(+) [RHEA:21524]
Step 2 of 4: 3-isopropylmalate dehydratase (EC 4.2.1.33). Genes: leuC (GTW51_12500, A0A6L9MJ77), leuD (GTW51_19495, A0A6L9MLU4)
  (2R,3S)-3-isopropylmalate = (2S)-2-isopropylmalate [RHEA:32287]
Step 3 of 4: 3-isopropylmalate dehydrogenase (EC 1.1.1.85). Genes: leuB (GTW51_19510, A0A6L9MM04)
  (2R,3S)-3-isopropylmalate + NAD(+) = 4-methyl-2-oxopentanoate + CO2 + NADH [RHEA:32271]
Step 4 of 4: branched-chain-amino-acid transaminase (EC 2.6.1.42). Genes: ilvE (GTW51_02820, A0A6L9MDB7)
  L-valine + 2-oxoglutarate = 3-methyl-2-oxobutanoate + L-glutamate [RHEA:24813]
  L-isoleucine + 2-oxoglutarate = (S)-3-methyl-2-oxopentanoate + L-glutamate [RHEA:24801]
  L-leucine + 2-oxoglutarate = 4-methyl-2-oxopentanoate + L-glutamate [RHEA:18321]
